One subsystem of Gut microbiome atlas model msp_0034, a genome-scale metabolic model of [Faecalibacterium] sp. CAG:74 (metagenomic species pangenome msp_0034): 4 reactions.
The model file names no subsystems; reactions are grouped by the subsystem or pathway that their identifiers have in BiGG, VMH, KEGG or MetaCyc, so a group may be only a fragment of its pathway.

reaction | equation | compartment | EC | gene rule | PMID
L-Glutamate racemase | L-Glutamate ⇌ D-Glutamate | cytosol | 5.1.1.3 | - | -
UDP-N-acetylmuramoyl-L-alanine:D-glutamate ligase(ADP-forming) | ATP + D-Glutamate + UDP-N-acetylmuramoyl-L-alanine → ADP + Phosphate + H+ + UDP-N-acetylmuramoyl-L-alanyl-D-glutamate | cytosol | 6.3.2.9 | - | -
D-Glutamine amidohydrolase | H2O + D-Glutamine → NH3 + D-Glutamate | cytosol | 3.5.1.2, 3.5.1.35, 3.5.1.38 | - | -
UDP-N-acetylmuramate:L-alanine ligase (ADP-forming) | ATP + L-Alanine + UDP-MurNAc → ADP + Phosphate + H+ + UDP-N-acetylmuramoyl-L-alanine | cytosol | 6.3.2.8 | - | -

Subsystem: D-Glutamine and D-glutamate metabolism